A KEGG organism pathway
Organism: Pseudomonas tolaasii (Prokaryotes > Bacteria > other Gammaproteobacteria > Pseudomonas)
Derived from the reference map by orthology, which does not show that the pathway is active here.

[Reactions]
D-Glucose 1-phosphate => dTDP-glucose. dTTP + D-Glucose 1-phosphate <=> Diphosphate + dTDP-glucose (R02328, EC 2.7.7.24). Catalysed by glucose-1-phosphate thymidylyltransferase: rfbA (I7845_21055), rfbA (I7845_21130).
dTDP-glucose => dTDP-4-oxo-6-deoxy-D-glucose. dTDP-glucose <=> dTDP-4-oxo-6-deoxy-D-glucose + H2O (R06513, EC 4.2.1.46). Catalysed by dTDP-glucose 4,6-dehydratase: rfbB (I7845_21140), rfbB (I7845_01400).

[Compounds on the reference map, across all species]
D-Glucose 1-phosphate; dTDP-glucose; dTDP-4-amino-4,6-dideoxy-D-glucose; Acarbose; dTDP-4-oxo-6-deoxy-D-glucose; Validamycin A; 2-epi-5-epi-Valiolone; 2-epi-5-epi-Valiolone 7-phosphate; 5-epi-Valiolone 7-phosphate; 5-epi-Valiolone; 2-Keto-5-epi-valiolone; Valienone; Valienone 7-phosphate; Salbostatin; Cetoniacytone A; Validoxylamine A; alpha-D-Sedoheptulopyranose 7-phosphate; Acarbose 7IV-phosphate; 5-epi-Valiolol 7-phosphate; 1-epi-Valienol 7-phosphate; 1,7-Diphospho-1-epi-valienol; NDP-1-epi-valienol 7-phosphate; dTDP-acarviose-7-phosphate; 1-epi-Valienol 1-phosphate; NDP-1-epi-valienol; Salbostatin 6'-phosphate; Validamine 7-phosphate; Validone 7-phosphate; Validoxylamine A 7'-phosphate; 2-Amino-5-epi-valiolone; 2-Aminovalienone; Cetoniacytone B; Validamycin B; Valienol 1-phosphate; GDP-valienol; Valienol 7-phosphate

The pathway described above: Acarbose and validamycin biosynthesis - Pseudomonas tolaasii
KEGG pathway ptol00525
Class: Metabolism > Biosynthesis of other secondary metabolites

[Related pathways]
Pentose phosphate pathway; Amino sugar and nucleotide sugar metabolism
